A KEGG organism pathway
Organism: Deinococcus ficus (Prokaryotes > Bacteria > Deinococcota > Deinococcus)
Derived from the reference map by orthology, which does not show that the pathway is active here.

Reactions
- 3-[(3aS,4S,5R,7aS)-5-Hydroxy-7a-methyl-1-oxooctahydro-1H-inden-4-yl]-3-oxopropanoyl-CoA => Acetyl-CoA + (3aS,4S,5R,7aS)-5-Hydroxy-7a-methyl-1-oxooctahydro-1H-indene-4-carboxyl-CoA. 3-[(3aS,4S,5R,7aS)-5-Hydroxy-7a-methyl-1-oxooctahydro-1H-inden-4-yl]-3-oxopropanoyl-CoA + CoA <=> (3aS,4S,5R,7aS)-5-Hydroxy-7a-methyl-1-oxooctahydro-1H-indene-4-carboxyl-CoA + Acetyl-CoA (R13479, EC 2.3.1.16). Catalysed by acetyl-CoA acyltransferase: DFI_06325.
- 9-Carboxy-6-methyl-3,7-dioxononanoyl-CoA => Acetyl-CoA + 7-Carboxy-4-methyl-5-oxoheptanoyl-CoA. 9-Carboxy-6-methyl-3,7-dioxononanoyl-CoA + CoA <=> 7-Carboxy-4-methyl-5-oxoheptanoyl-CoA + Acetyl-CoA (R13483, EC 2.3.1.16). Catalysed by acetyl-CoA acyltransferase: DFI_06325.
- (25R)-3-Oxocholest-4-en-26-oyl-CoA <=> (25S)-3-Oxocholest-4-en-26-oyl-CoA (R13462, EC 5.1.99.4). Catalysed by alpha-methylacyl-CoA racemase: DFI_04810.
- 3,24-Dioxocholest-4-en-26-oyl-CoA => Propanoyl-CoA + 3-Oxochol-4-en-24-oyl-CoA. 3,24-Dioxocholest-4-en-26-oyl-CoA + CoA <=> 3-Oxochol-4-en-24-oyl-CoA + Propanoyl-CoA (R13467, EC 2.3.1.16). Catalysed by acetyl-CoA acyltransferase: DFI_06325.
- 3,22-Dioxochol-4-en-24-oyl-CoA => Acetyl-CoA + 3-Oxopregnene-20-carboxyl-CoA. 3,22-Dioxochol-4-en-24-oyl-CoA + CoA <=> 3-Oxopregnene-20-carboxyl-CoA + Acetyl-CoA (R13471, EC 2.3.1.16). Catalysed by acetyl-CoA acyltransferase: DFI_06325.

This pathway is Steroid degradation - Deinococcus ficus.
KEGG pathway dfc00984
Class: Metabolism > Xenobiotics biodegradation and metabolism
